Organism: Mus musculus (translated from human by orthology)

Regulation collected from pathway and interaction resources:
1. Binding partners, no direction known: Drap1 [HPRD, HuRI, IntAct, SPIKE; PMID 16189514, 25416956, 32296183, 16713569]; Runx1t1 [HPRD, SPIKE; PMID 16189514, 16713569]; Taf6l [HINT, HuRI, IntAct; PMID 33961781, 34811519, 25416956, 32296183]

Target: Taf9b
Identifier: Q6NZA9
Protein name: Transcription initiation factor TFIID subunit 9B